Pathway: Thiamine metabolism - Sturnira hondurensis
KEGG pathway shon00730
Organism: Sturnira hondurensis (Eukaryotes > Animals > Mammals > Chiroptera)
Projected from a reference pathway through KEGG orthologs, so not all of it need apply to this organism.
Class: Metabolism > Metabolism of cofactors and vitamins

Reactions
* Thiamin monophosphate => Thiamine. Thiamin monophosphate + H2O <=> Thiamine + Orthophosphate (R02135, EC 3.1.3.1, 3.1.3.2). Catalysed by alkaline phosphatase: ALPL (118977757), 118999173; low molecular weight phosphotyrosine protein phosphatase: ACP1 (118988726).
* Thiamine => Thiamin diphosphate. ATP + Thiamine <=> AMP + Thiamin diphosphate (R00619, EC 2.7.6.2). Catalysed by thiamine pyrophosphokinase: TPK1 (118976021).
* Thiamin diphosphate => Thiamin monophosphate. Thiamin diphosphate + H2O <=> Thiamin monophosphate + Orthophosphate (R00615, EC 3.6.1.15). Catalysed by nucleoside-triphosphatase: NTPCR (118996707).
* Thiamin triphosphate => Thiamin diphosphate. Thiamin triphosphate + H2O <=> Thiamin diphosphate + Orthophosphate (R00618, EC 3.6.1.28). Catalysed by thiamine-triphosphatase: THTPA (118980924).
* Thiamin diphosphate => Thiamin triphosphate. Thiamin diphosphate + ADP <=> Thiamin triphosphate + AMP (R11319, EC 2.7.4.3). Catalysed by adenylate kinase: AK7 (118976633), AK8 (118980084), AK1 (118980178), 118984637, AK4 (118985003), AK2 (118997705).
* [Enzyme]-cysteine + L-Cysteine => [Enzyme]-S-sulfanylcysteine. [Enzyme]-cysteine + L-Cysteine <=> [Enzyme]-S-sulfanylcysteine + L-Alanine (R07460, EC 2.8.1.7). Catalysed by cysteine desulfurase: NFS1 (118985421).
